L-proline biosynthesis in Cylindrospermopsis curvispora GIHE-G1

Class: Amino-acid biosynthesis. Proteins placed by automatic annotation (unreviewed entries).

Sub-pathway: L-glutamate 5-semialdehyde from L-glutamate
Step 1 of 2: glutamate 5-kinase (EC 2.7.2.11). Genes: proB (IAR63_03365, A0A7H0F263)
  L-glutamate + ATP = L-glutamyl 5-phosphate + ADP [RHEA:14877]
Step 2 of 2: glutamate-5-semialdehyde dehydrogenase (EC 1.2.1.41). Genes: proA (IAR63_14740, A0A7H0EZ71), proA (IAR63_03640, A0A7H0F2A9)
  L-glutamate 5-semialdehyde + phosphate + NADP(+) = L-glutamyl 5-phosphate + NADPH + H(+) [RHEA:19541]

Sub-pathway: L-proline from L-glutamate 5-semialdehyde
Step 1 of 1: pyrroline-5-carboxylate reductase (EC 1.5.1.2). Genes: proC (IAR63_07520, A0A7H0F460)
  L-proline + NAD(+) = (S)-1-pyrroline-5-carboxylate + NADH + 2 H(+) [RHEA:14105]
  L-proline + NADP(+) = (S)-1-pyrroline-5-carboxylate + NADPH + 2 H(+) [RHEA:14109]
